L-proline degradation into L-glutamate in Eremothecium sinecaudum

Class: Amino-acid degradation. Proteins placed by automatic annotation (unreviewed entries).

Sub-pathway: L-glutamate from L-proline
Step 2 of 2: L-glutamate gamma-semialdehyde dehydrogenase (EC 1.2.1.88). Genes: AW171_hschr21024 (A0A109UXD0)
  L-glutamate 5-semialdehyde + NAD(+) + H2O = L-glutamate + NADH + 2 H(+) [RHEA:30235]
